Target: NP+001258032
Organism: Rattus norvegicus (translated from human by orthology)
Identifier: NP_001258032

Regulation collected from pathway and interaction resources:
Phosphorylation at Ser71 by Prkaca [PhosphoSite]; Prkca [PhosphoSite]
Phosphorylation at Ser2410 by Csnk2a1 [PhosphoSite]